Organism: Vanilla planifolia
Source: MapMan bin assignment (PLAZA 5.0)

Component CAP-C/SMC4 (1):
HPP92_015724

Component CAP-E2/SMC2 (1):
HPP92_013639

MapMan bin: Cell cycle organisation > mitosis and meiosis > chromatin condensation > condensin I/II complex
Identifier: 13.3.1.1
Parent bin: Cell cycle organisation > mitosis and meiosis > chromatin condensation
Child terms with annotated genes: Cell cycle organisation > mitosis and meiosis > chromatin condensation > condensin I/II complex > component CAP-C/SMC4 (1); Cell cycle organisation > mitosis and meiosis > chromatin condensation > condensin I/II complex > component CAP-E2/SMC2 (1)
